Organism: Elaeis guineensis
Source: MapMan bin assignment (PLAZA 5.0)

Genes assigned to this bin (2):
- p5.00_sc00006_p0177
- p5.00_sc00034_p0095

MapMan bin: Cell wall organisation > pectin > rhamnogalacturonan II > biosynthesis > 2-keto-3-deoxymanno-octulosonic acid (KDO) biosynthesis > KDO-8-phosphate synthase
Identifier: 21.3.3.1.2.2
Parent bin: Cell wall organisation > pectin > rhamnogalacturonan II > biosynthesis > 2-keto-3-deoxymanno-octulosonic acid (KDO) biosynthesis
